# Fatty acid biosynthesis - Caulobacter segnis
KEGG pathway cse00061
Organism: Caulobacter segnis (Prokaryotes > Bacteria > Alphaproteobacteria > Caulobacter)
Genes are placed on KEGG's reference pathway by orthology. The organism may not use every step.
Class: Metabolism > Lipid metabolism

Fatty acid biosynthesis, elongation (module M00083, complete in this genome):
1) Acetyl-[acyl-carrier protein] + Malonyl-[acyl-carrier protein] => Acetoacetyl-[acp]. Acetyl-[acyl-carrier protein] + Malonyl-[acyl-carrier protein] <=> Acetoacetyl-[acp] + CO2 + Acyl-carrier protein (R04355, EC 2.3.1.179, 2.3.1.41). Catalysed by 3-oxoacyl-[acyl-carrier-protein] synthase I: Cseg_4169; 3-oxoacyl-[acyl-carrier-protein] synthase II: Cseg_2301.
2) Acetoacetyl-[acp] <=> (3R)-3-Hydroxybutanoyl-[acyl-carrier protein]. (3R)-3-Hydroxybutanoyl-[acyl-carrier protein] + NADP+ <=> Acetoacetyl-[acp] + NADPH + H+ (R04533, EC 1.1.1.100). Catalysed by 3-oxoacyl-[acyl-carrier protein] reductase: Cseg_0525, Cseg_0778, Cseg_1724, Cseg_1746, Cseg_2303, Cseg_2438, Cseg_3217.
3) (3R)-3-Hydroxybutanoyl-[acyl-carrier protein] <=> But-2-enoyl-[acyl-carrier protein]. (3R)-3-Hydroxybutanoyl-[acyl-carrier protein] <=> But-2-enoyl-[acyl-carrier protein] + H2O (R04428, EC 4.2.1.59). Catalysed by 3-hydroxyacyl-[acyl-carrier protein] dehydratase / trans-2-decenoyl-[acyl-carrier protein] isomerase: Cseg_4170; 3-hydroxyacyl-[acyl-carrier-protein] dehydratase: Cseg_2199.
4) But-2-enoyl-[acyl-carrier protein] <=> Butyryl-[acp]. Butyryl-[acp] + NAD+ <=> But-2-enoyl-[acyl-carrier protein] + NADH + H+ (R04429, EC 1.3.1.9). Catalysed by enoyl-[acyl-carrier protein] reductase I: Cseg_4168; enoyl-[acyl-carrier protein] reductase II: Cseg_0318, Cseg_2633. Alternatively: Butyryl-[acp] + NADP+ <=> But-2-enoyl-[acyl-carrier protein] + NADPH + H+ (R04430, EC 1.3.1.10). Catalysed by enoyl-[acyl-carrier protein] reductase I: Cseg_4168.
5) Butyryl-[acp] + Malonyl-[acyl-carrier protein] => 3-Oxohexanoyl-[acp]. Butyryl-[acp] + Malonyl-[acyl-carrier protein] <=> 3-Oxohexanoyl-[acp] + CO2 + Acyl-carrier protein (R04952, EC 2.3.1.179, 2.3.1.41). Catalysed by 3-oxoacyl-[acyl-carrier-protein] synthase I: Cseg_4169; 3-oxoacyl-[acyl-carrier-protein] synthase II: Cseg_2301.
6) 3-Oxohexanoyl-[acp] <=> (3R)-3-Hydroxyhexanoyl-[acyl-carrier protein]. (3R)-3-Hydroxyhexanoyl-[acyl-carrier protein] + NADP+ <=> 3-Oxohexanoyl-[acp] + NADPH + H+ (R04953, EC 1.1.1.100). Catalysed by 3-oxoacyl-[acyl-carrier protein] reductase: Cseg_0525, Cseg_0778, Cseg_1724, Cseg_1746, Cseg_2303, Cseg_2438, Cseg_3217.
7) (3R)-3-Hydroxyhexanoyl-[acyl-carrier protein] <=> trans-Hex-2-enoyl-[acp]. (3R)-3-Hydroxyhexanoyl-[acyl-carrier protein] <=> trans-Hex-2-enoyl-[acp] + H2O (R04954, EC 4.2.1.59). Catalysed by 3-hydroxyacyl-[acyl-carrier protein] dehydratase / trans-2-decenoyl-[acyl-carrier protein] isomerase: Cseg_4170; 3-hydroxyacyl-[acyl-carrier-protein] dehydratase: Cseg_2199.
8) trans-Hex-2-enoyl-[acp] <=> Hexanoyl-[acp]. Hexanoyl-[acp] + NAD+ <=> trans-Hex-2-enoyl-[acp] + NADH + H+ (R04955, EC 1.3.1.9). Catalysed by enoyl-[acyl-carrier protein] reductase I: Cseg_4168; enoyl-[acyl-carrier protein] reductase II: Cseg_0318, Cseg_2633. Alternatively: Hexanoyl-[acp] + NADP+ <=> trans-Hex-2-enoyl-[acp] + NADPH + H+ (R04956, EC 1.3.1.10). Catalysed by enoyl-[acyl-carrier protein] reductase I: Cseg_4168.
9) Hexanoyl-[acp] + Malonyl-[acyl-carrier protein] => 3-Oxooctanoyl-[acp]. Hexanoyl-[acp] + Malonyl-[acyl-carrier protein] <=> 3-Oxooctanoyl-[acp] + CO2 + Acyl-carrier protein (R04957, EC 2.3.1.179, 2.3.1.41). Catalysed by 3-oxoacyl-[acyl-carrier-protein] synthase I: Cseg_4169; 3-oxoacyl-[acyl-carrier-protein] synthase II: Cseg_2301.
10) 3-Oxooctanoyl-[acp] <=> (3R)-3-Hydroxyoctanoyl-[acyl-carrier protein]. (3R)-3-Hydroxyoctanoyl-[acyl-carrier protein] + NADP+ <=> 3-Oxooctanoyl-[acp] + NADPH + H+ (R04536, EC 1.1.1.100). Catalysed by 3-oxoacyl-[acyl-carrier protein] reductase: Cseg_0525, Cseg_0778, Cseg_1724, Cseg_1746, Cseg_2303, Cseg_2438, Cseg_3217.
11) (3R)-3-Hydroxyoctanoyl-[acyl-carrier protein] <=> trans-Oct-2-enoyl-[acp]. (3R)-3-Hydroxyoctanoyl-[acyl-carrier protein] <=> trans-Oct-2-enoyl-[acp] + H2O (R04537, EC 4.2.1.59). Catalysed by 3-hydroxyacyl-[acyl-carrier protein] dehydratase / trans-2-decenoyl-[acyl-carrier protein] isomerase: Cseg_4170; 3-hydroxyacyl-[acyl-carrier-protein] dehydratase: Cseg_2199.
12) trans-Oct-2-enoyl-[acp] <=> Octanoyl-[acp]. Octanoyl-[acp] + NAD+ <=> trans-Oct-2-enoyl-[acp] + NADH + H+ (R04958, EC 1.3.1.9). Catalysed by enoyl-[acyl-carrier protein] reductase I: Cseg_4168; enoyl-[acyl-carrier protein] reductase II: Cseg_0318, Cseg_2633. Alternatively: Octanoyl-[acp] + NADP+ <=> trans-Oct-2-enoyl-[acp] + NADPH + H+ (R04959, EC 1.3.1.10). Catalysed by enoyl-[acyl-carrier protein] reductase I: Cseg_4168.
13) Octanoyl-[acp] + Malonyl-[acyl-carrier protein] => 3-Oxodecanoyl-[acp]. Octanoyl-[acp] + Malonyl-[acyl-carrier protein] <=> 3-Oxodecanoyl-[acp] + CO2 + Acyl-carrier protein (R04960, EC 2.3.1.179, 2.3.1.41). Catalysed by 3-oxoacyl-[acyl-carrier-protein] synthase I: Cseg_4169; 3-oxoacyl-[acyl-carrier-protein] synthase II: Cseg_2301.
14) 3-Oxodecanoyl-[acp] <=> (3R)-3-Hydroxydecanoyl-[acyl-carrier protein]. (3R)-3-Hydroxydecanoyl-[acyl-carrier protein] + NADP+ <=> 3-Oxodecanoyl-[acp] + NADPH (R04534, EC 1.1.1.100). Catalysed by 3-oxoacyl-[acyl-carrier protein] reductase: Cseg_0525, Cseg_0778, Cseg_1724, Cseg_1746, Cseg_2303, Cseg_2438, Cseg_3217.
15) (3R)-3-Hydroxydecanoyl-[acyl-carrier protein] <=> trans-Dec-2-enoyl-[acp]. (3R)-3-Hydroxydecanoyl-[acyl-carrier protein] <=> trans-Dec-2-enoyl-[acp] + H2O (R04535, EC 4.2.1.59). Catalysed by 3-hydroxyacyl-[acyl-carrier protein] dehydratase / trans-2-decenoyl-[acyl-carrier protein] isomerase: Cseg_4170; 3-hydroxyacyl-[acyl-carrier-protein] dehydratase: Cseg_2199.
16) trans-Dec-2-enoyl-[acp] <=> Decanoyl-[acp]. Decanoyl-[acp] + NAD+ <=> trans-Dec-2-enoyl-[acp] + NADH + H+ (R04961, EC 1.3.1.9). Catalysed by enoyl-[acyl-carrier protein] reductase I: Cseg_4168; enoyl-[acyl-carrier protein] reductase II: Cseg_0318, Cseg_2633. Alternatively: Decanoyl-[acp] + NADP+ <=> trans-Dec-2-enoyl-[acp] + NADPH + H+ (R04962, EC 1.3.1.10). Catalysed by enoyl-[acyl-carrier protein] reductase I: Cseg_4168.
17) Decanoyl-[acp] + Malonyl-[acyl-carrier protein] => 3-Oxododecanoyl-[acp]. Decanoyl-[acp] + Malonyl-[acyl-carrier protein] <=> 3-Oxododecanoyl-[acp] + CO2 + Acyl-carrier protein (R04963, EC 2.3.1.179, 2.3.1.41). Catalysed by 3-oxoacyl-[acyl-carrier-protein] synthase I: Cseg_4169; 3-oxoacyl-[acyl-carrier-protein] synthase II: Cseg_2301.
18) 3-Oxododecanoyl-[acp] <=> (3R)-3-Hydroxydodecanoyl-[acyl-carrier protein]. (3R)-3-Hydroxydodecanoyl-[acyl-carrier protein] + NADP+ <=> 3-Oxododecanoyl-[acp] + NADPH + H+ (R04964, EC 1.1.1.100). Catalysed by 3-oxoacyl-[acyl-carrier protein] reductase: Cseg_0525, Cseg_0778, Cseg_1724, Cseg_1746, Cseg_2303, Cseg_2438, Cseg_3217.
19) (3R)-3-Hydroxydodecanoyl-[acyl-carrier protein] <=> trans-Dodec-2-enoyl-[acp]. (3R)-3-Hydroxydodecanoyl-[acyl-carrier protein] <=> trans-Dodec-2-enoyl-[acp] + H2O (R04965, EC 4.2.1.59). Catalysed by 3-hydroxyacyl-[acyl-carrier protein] dehydratase / trans-2-decenoyl-[acyl-carrier protein] isomerase: Cseg_4170; 3-hydroxyacyl-[acyl-carrier-protein] dehydratase: Cseg_2199.
20) trans-Dodec-2-enoyl-[acp] <=> Dodecanoyl-[acyl-carrier protein]. Dodecanoyl-[acyl-carrier protein] + NAD+ <=> trans-Dodec-2-enoyl-[acp] + NADH + H+ (R04724, EC 1.3.1.9). Catalysed by enoyl-[acyl-carrier protein] reductase I: Cseg_4168; enoyl-[acyl-carrier protein] reductase II: Cseg_0318, Cseg_2633. Alternatively: Dodecanoyl-[acyl-carrier protein] + NADP+ <=> trans-Dodec-2-enoyl-[acp] + NADPH + H+ (R04725, EC 1.3.1.10). Catalysed by enoyl-[acyl-carrier protein] reductase I: Cseg_4168.
21) Dodecanoyl-[acyl-carrier protein] + Malonyl-[acyl-carrier protein] => 3-Oxotetradecanoyl-[acp]. Dodecanoyl-[acyl-carrier protein] + Malonyl-[acyl-carrier protein] <=> 3-Oxotetradecanoyl-[acp] + CO2 + Acyl-carrier protein (R04726, EC 2.3.1.179, 2.3.1.41). Catalysed by 3-oxoacyl-[acyl-carrier-protein] synthase I: Cseg_4169; 3-oxoacyl-[acyl-carrier-protein] synthase II: Cseg_2301.
22) 3-Oxotetradecanoyl-[acp] <=> (3R)-3-Hydroxytetradecanoyl-[acyl-carrier protein]. (3R)-3-Hydroxytetradecanoyl-[acyl-carrier protein] + NADP+ <=> 3-Oxotetradecanoyl-[acp] + NADPH + H+ (R04566, EC 1.1.1.100). Catalysed by 3-oxoacyl-[acyl-carrier protein] reductase: Cseg_0525, Cseg_0778, Cseg_1724, Cseg_1746, Cseg_2303, Cseg_2438, Cseg_3217.
23) (3R)-3-Hydroxytetradecanoyl-[acyl-carrier protein] <=> trans-Tetradec-2-enoyl-[acp]. (3R)-3-Hydroxytetradecanoyl-[acyl-carrier protein] <=> trans-Tetradec-2-enoyl-[acp] + H2O (R04568, EC 4.2.1.59). Catalysed by 3-hydroxyacyl-[acyl-carrier protein] dehydratase / trans-2-decenoyl-[acyl-carrier protein] isomerase: Cseg_4170; 3-hydroxyacyl-[acyl-carrier-protein] dehydratase: Cseg_2199.
24) trans-Tetradec-2-enoyl-[acp] <=> Tetradecanoyl-[acp]. Tetradecanoyl-[acp] + NAD+ <=> trans-Tetradec-2-enoyl-[acp] + NADH + H+ (R04966, EC 1.3.1.9). Catalysed by enoyl-[acyl-carrier protein] reductase I: Cseg_4168; enoyl-[acyl-carrier protein] reductase II: Cseg_0318, Cseg_2633. Alternatively: Tetradecanoyl-[acp] + NADP+ <=> trans-Tetradec-2-enoyl-[acp] + NADPH + H+ (R04967, EC 1.3.1.10). Catalysed by enoyl-[acyl-carrier protein] reductase I: Cseg_4168.
25) Tetradecanoyl-[acp] + Malonyl-[acyl-carrier protein] => 3-Oxohexadecanoyl-[acp]. Tetradecanoyl-[acp] + Malonyl-[acyl-carrier protein] <=> 3-Oxohexadecanoyl-[acp] + CO2 + Acyl-carrier protein (R04968, EC 2.3.1.179, 2.3.1.41). Catalysed by 3-oxoacyl-[acyl-carrier-protein] synthase I: Cseg_4169; 3-oxoacyl-[acyl-carrier-protein] synthase II: Cseg_2301.
26) 3-Oxohexadecanoyl-[acp] <=> (3R)-3-Hydroxypalmitoyl-[acyl-carrier protein]. (3R)-3-Hydroxypalmitoyl-[acyl-carrier protein] + NADP+ <=> 3-Oxohexadecanoyl-[acp] + NADPH + H+ (R04543, EC 1.1.1.100). Catalysed by 3-oxoacyl-[acyl-carrier protein] reductase: Cseg_0525, Cseg_0778, Cseg_1724, Cseg_1746, Cseg_2303, Cseg_2438, Cseg_3217.
27) (3R)-3-Hydroxypalmitoyl-[acyl-carrier protein] <=> trans-Hexadec-2-enoyl-[acp]. (3R)-3-Hydroxypalmitoyl-[acyl-carrier protein] <=> trans-Hexadec-2-enoyl-[acp] + H2O (R04544, EC 4.2.1.59). Catalysed by 3-hydroxyacyl-[acyl-carrier protein] dehydratase / trans-2-decenoyl-[acyl-carrier protein] isomerase: Cseg_4170; 3-hydroxyacyl-[acyl-carrier-protein] dehydratase: Cseg_2199.
28) trans-Hexadec-2-enoyl-[acp] <=> Hexadecanoyl-[acp]. Hexadecanoyl-[acp] + NAD+ <=> trans-Hexadec-2-enoyl-[acp] + NADH + H+ (R04969, EC 1.3.1.9). Catalysed by enoyl-[acyl-carrier protein] reductase I: Cseg_4168; enoyl-[acyl-carrier protein] reductase II: Cseg_0318, Cseg_2633. Alternatively: Hexadecanoyl-[acp] + NADP+ <=> trans-Hexadec-2-enoyl-[acp] + NADPH + H+ (R04970, EC 1.3.1.10). Catalysed by enoyl-[acyl-carrier protein] reductase I: Cseg_4168.

Fatty acid biosynthesis, initiation (module M00082, complete in this genome):
1) Acetyl-CoA <=> Malonyl-CoA. ATP + Acetyl-CoA + HCO3- <=> ADP + Orthophosphate + Malonyl-CoA (R00742, EC 6.4.1.2). Catalysed by acetyl-CoA carboxylase, biotin carboxylase subunit: Cseg_2174; acetyl-CoA carboxylase carboxyl transferase subunit alpha: Cseg_3486; acetyl-CoA carboxylase carboxyl transferase subunit beta: Cseg_0143; acetyl-CoA carboxylase biotin carboxyl carrier protein: Cseg_2173.
2) Malonyl-CoA => Malonyl-[acyl-carrier protein]. Malonyl-CoA + Acyl-carrier protein <=> CoA + Malonyl-[acyl-carrier protein] (R01626, EC 2.3.1.39). Catalysed by [acyl-carrier-protein] S-malonyltransferase: Cseg_2304.
3) From the substrate of step 1: Acetyl-CoA => Acetyl-[acyl-carrier protein]. Reaction R01624. No gene is listed for this step.
4) Acetyl-[acyl-carrier protein] + Malonyl-[acyl-carrier protein] => Acetoacetyl-[acp]. Reaction R04355 (Cseg_4169, Cseg_2301), as in step 1 of module M00083.
  Alternative to steps 3-4: Acetyl-CoA + Malonyl-[acyl-carrier protein] => Acetoacetyl-[acp]. Acetyl-CoA + Malonyl-[acyl-carrier protein] <=> Acetoacetyl-[acp] + CoA + CO2 (R10707, EC 2.3.1.180). Catalysed by 3-oxoacyl-[acyl-carrier-protein] synthase III: Cseg_1669.

Further reactions:
  Acyl-[acyl-carrier protein] + Malonyl-[acyl-carrier protein] => 3-Oxoacyl-[acyl-carrier protein]. Acyl-[acyl-carrier protein] + Malonyl-[acyl-carrier protein] <=> 3-Oxoacyl-[acyl-carrier protein] + CO2 + Acyl-carrier protein (R02768, EC 2.3.1.179, 2.3.1.41). Catalysed by 3-oxoacyl-[acyl-carrier-protein] synthase I: Cseg_4169; 3-oxoacyl-[acyl-carrier-protein] synthase II: Cseg_2301.
  3-Oxoacyl-[acyl-carrier protein] <=> (3R)-3-Hydroxyacyl-[acyl-carrier protein]. (3R)-3-Hydroxyacyl-[acyl-carrier protein] + NADP+ <=> 3-Oxoacyl-[acyl-carrier protein] + NADPH + H+ (R02767, EC 1.1.1.100). Catalysed by 3-oxoacyl-[acyl-carrier protein] reductase: Cseg_0525, Cseg_0778, Cseg_1724, Cseg_1746, Cseg_2303, Cseg_2438, Cseg_3217.
  (3R)-3-Hydroxyacyl-[acyl-carrier protein] <=> trans-2,3-Dehydroacyl-[acyl-carrier protein]. (3R)-3-Hydroxyacyl-[acyl-carrier protein] <=> trans-2,3-Dehydroacyl-[acyl-carrier protein] + H2O (R10208, EC 4.2.1.59). Catalysed by 3-hydroxyacyl-[acyl-carrier protein] dehydratase / trans-2-decenoyl-[acyl-carrier protein] isomerase: Cseg_4170; 3-hydroxyacyl-[acyl-carrier-protein] dehydratase: Cseg_2199.
  trans-2,3-Dehydroacyl-[acyl-carrier protein] <=> Acyl-[acyl-carrier protein]. Acyl-[acyl-carrier protein] + NAD+ <=> trans-2,3-Dehydroacyl-[acyl-carrier protein] + NADH + H+ (R01403, EC 1.3.1.9). Catalysed by enoyl-[acyl-carrier protein] reductase I: Cseg_4168; enoyl-[acyl-carrier protein] reductase II: Cseg_0318, Cseg_2633.
  trans-2,3-Dehydroacyl-[acyl-carrier protein] <=> Acyl-[acyl-carrier protein]. Acyl-[acyl-carrier protein] + NADP+ <=> trans-2,3-Dehydroacyl-[acyl-carrier protein] + NADPH + H+ (R01404, EC 1.3.1.10). Catalysed by enoyl-[acyl-carrier protein] reductase I: Cseg_4168.
  Hexadecanoyl-[acp] + Malonyl-[acyl-carrier protein] => 3-Oxostearoyl-[acp]. Hexadecanoyl-[acp] + Malonyl-[acyl-carrier protein] <=> 3-Oxostearoyl-[acp] + Acyl-carrier protein + CO2 (R07762, EC 2.3.1.179, 2.3.1.41). Catalysed by 3-oxoacyl-[acyl-carrier-protein] synthase I: Cseg_4169; 3-oxoacyl-[acyl-carrier-protein] synthase II: Cseg_2301.
  3-Oxostearoyl-[acp] <=> (3R)-3-Hydroxyoctadecanoyl-[acyl-carrier protein]. 3-Oxostearoyl-[acp] + NADPH + H+ <=> (3R)-3-Hydroxyoctadecanoyl-[acyl-carrier protein] + NADP+ (R07763, EC 1.1.1.100). Catalysed by 3-oxoacyl-[acyl-carrier protein] reductase: Cseg_0525, Cseg_0778, Cseg_1724, Cseg_1746, Cseg_2303, Cseg_2438, Cseg_3217.
  (3R)-3-Hydroxyoctadecanoyl-[acyl-carrier protein] <=> (2E)-Octadecenoyl-[acp]. (3R)-3-Hydroxyoctadecanoyl-[acyl-carrier protein] <=> (2E)-Octadecenoyl-[acp] + H2O (R07764, EC 2.3.1.-, 4.2.1.-). Catalysed by 3-hydroxyacyl-[acyl-carrier-protein] dehydratase: Cseg_2199.
  (2E)-Octadecenoyl-[acp] <=> Octadecanoyl-[acyl-carrier protein]. (2E)-Octadecenoyl-[acp] + NADH + H+ <=> Octadecanoyl-[acyl-carrier protein] + NAD+ (R07765, EC 1.3.1.9). Catalysed by enoyl-[acyl-carrier protein] reductase I: Cseg_4168; enoyl-[acyl-carrier protein] reductase II: Cseg_0318, Cseg_2633.
  trans-Dec-2-enoyl-[acp] <=> cis-Dec-3-enoyl-[acp] (R07639, EC 5.3.3.14). Catalysed by 3-hydroxyacyl-[acyl-carrier protein] dehydratase / trans-2-decenoyl-[acyl-carrier protein] isomerase: Cseg_4170.

Other genes on the map:
  Cseg_2302: acyl carrier protein [K02078]
  Cseg_2715: phosphopantetheine-binding protein [K02078]

Compounds on the reference map, across all species:
Acetyl-CoA; Malonyl-CoA; Palmitoyl-CoA; Acyl-[acyl-carrier protein]; Acyl-carrier protein; Hexadecanoic acid; Malonate; Long-chain fatty acid; 3-Oxoacyl-[acyl-carrier protein]; trans-2,3-Dehydroacyl-[acyl-carrier protein]; (9Z)-Octadecenoic acid; Oleoyl-[acyl-carrier protein]; Malonyl-[acyl-carrier protein]; (3R)-3-Hydroxyacyl-[acyl-carrier protein]; Octadecanoic acid; Decanoic acid; Dodecanoic acid; Long-chain acyl-CoA; Acetyl-[acyl-carrier protein]; Octadecanoyl-[acyl-carrier protein]; cis-Dec-3-enoyl-[acp]; But-2-enoyl-[acyl-carrier protein]; (3R)-3-Hydroxybutanoyl-[acyl-carrier protein]; (3R)-3-Hydroxydecanoyl-[acyl-carrier protein]; (3R)-3-Hydroxyoctanoyl-[acyl-carrier protein]; (3R)-3-Hydroxypalmitoyl-[acyl-carrier protein]; (3R)-3-Hydroxytetradecanoyl-[acyl-carrier protein]; Dodecanoyl-[acyl-carrier protein]; Acetoacetyl-[acp]; Butyryl-[acp]; 3-Oxohexanoyl-[acp]; (3R)-3-Hydroxyhexanoyl-[acyl-carrier protein]; trans-Hex-2-enoyl-[acp]; Hexanoyl-[acp]; 3-Oxooctanoyl-[acp]; trans-Oct-2-enoyl-[acp]; Octanoyl-[acp]; 3-Oxodecanoyl-[acp]; trans-Dec-2-enoyl-[acp]; Decanoyl-[acp]; 3-Oxododecanoyl-[acp]; (3R)-3-Hydroxydodecanoyl-[acyl-carrier protein]; trans-Dodec-2-enoyl-[acp]; 3-Oxotetradecanoyl-[acp]; trans-Tetradec-2-enoyl-[acp]; Tetradecanoyl-[acp]; 3-Oxohexadecanoyl-[acp]; trans-Hexadec-2-enoyl-[acp]; Hexadecanoyl-[acp]; Octanoic acid; Tetradecanoic acid; (9Z)-Hexadecenoic acid; 3-Oxostearoyl-[acp]; (3R)-3-Hydroxyoctadecanoyl-[acyl-carrier protein]; (2E)-Octadecenoyl-[acp]; Hexadecenoyl-[acyl-carrier protein]; Long-chain acyl-[acyl-carrier protein]; n-7 Unsaturated acyl-[acyl-carrier protein]

Modules complete in this genome:
  Fatty acid biosynthesis, initiation (M00082)
  Fatty acid biosynthesis, elongation (M00083)

Related pathways:
  Citrate cycle (TCA cycle); Fatty acid degradation; Mycolic acid biosynthesis; beta-Alanine metabolism; Glycerolipid metabolism; Glycerophospholipid metabolism; Pyruvate metabolism; Lipoic acid metabolism
